Organism: Lotus japonicus
Source: MapMan bin assignment (PLAZA 5.0)

Genes assigned to this bin (1):
- Lj2g0016022

MapMan bin: Coenzyme metabolism > iron-sulfur cluster assembly machinery > plastidial SUF system > transfer phase > scaffold protein (HCF101)
Identifier: 7.11.1.2.3
Parent bin: Coenzyme metabolism > iron-sulfur cluster assembly machinery > plastidial SUF system > transfer phase
